Hexose metabolism in Clupea harengus

Class: Carbohydrate metabolism. Proteins placed by automatic annotation (unreviewed entries).

Member: aldose 1-epimerase (EC 5.1.3.3). Genes: galm (A0A6P8G654)
  alpha-D-glucose = beta-D-glucose [RHEA:10264]
  alpha-D-galactose = beta-D-galactose [RHEA:28675]
Member: hexokinase (EC 2.7.1.1); glucokinase (EC 2.7.1.2). Genes: LOC105897396 (A0A6P3VS19), LOC105898373 (A0A6P3VTR9), hk1 (A0A6P8G764), hkdc1 (A0A6P8G7D0)
  D-glucose + ATP = D-glucose 6-phosphate + ADP + H(+) [RHEA:17825]
  a D-hexose + ATP = a D-hexose 6-phosphate + ADP + H(+) [RHEA:22740]
Member: hexokinase (EC 2.7.1.1); glucokinase (EC 2.7.1.2). Genes: hk2 (A0A6P3VHF3)
  D-glucose + ATP = D-glucose 6-phosphate + ADP + H(+) [RHEA:17825]
  a D-hexose + ATP = a D-hexose 6-phosphate + ADP + H(+) [RHEA:22740]
  D-fructose + ATP = D-fructose 6-phosphate + ADP + H(+) [RHEA:16125]
Member: hexokinase (EC 2.7.1.1); glucokinase (EC 2.7.1.2). Genes: gck (A0A6P3W195)
  D-glucose + ATP = D-glucose 6-phosphate + ADP + H(+) [RHEA:17825]
  a D-hexose + ATP = a D-hexose 6-phosphate + ADP + H(+) [RHEA:22740]
  D-fructose + ATP = D-fructose 6-phosphate + ADP + H(+) [RHEA:16125]
  D-mannose + ATP = D-mannose 6-phosphate + ADP + H(+) [RHEA:11028]
